Organism: Novibacillus thermophilus. Proteins placed by automatic annotation (unreviewed entries).

Sub-pathway: L-ornithine and urea from L-arginine
Step 1 of 1: arginase (EC 3.5.3.1). Genes: B0W44_01140 (A0A1U9K3I6)
  L-arginine + H2O = urea + L-ornithine [RHEA:20569]

Pathway: urea cycle (nitrogen metabolism) in Novibacillus thermophilus.
